AMP biosynthesis via de novo pathway in Megasphaera cerevisiae DSM 20462

Class: Purine metabolism. Proteins placed by automatic annotation (unreviewed entries).

Sub-pathway: AMP from IMP
Step 1 of 2: adenylosuccinate synthase (EC 6.3.4.4). Genes: purA (AB840_01165, A0A0J6WZS0)
  IMP + L-aspartate + GTP = N(6)-(1,2-dicarboxyethyl)-AMP + GDP + phosphate + 2 H(+) [RHEA:15753]
Step 2 of 2: adenylosuccinate lyase (EC 4.3.2.2). Genes: AB840_07250 (A0A0J6WXN7)
  (2S)-2-[5-amino-1-(5-phospho-beta-D-ribosyl)imidazole-4-carboxamido]succinate = 5-amino-1-(5-phospho-beta-D-ribosyl)imidazole-4-carboxamide + fumarate [RHEA:23920]
  N(6)-(1,2-dicarboxyethyl)-AMP = fumarate + AMP [RHEA:16853]
